Organism: Linum usitatissimum
Source: PlantRegMap
Method: promoter scan with the factor's binding motif, no further support

Genes with the motif in their promoter (358):
Lus10000345.g, Lus10000854.g, Lus10000946.g, Lus10000958.g, Lus10001114.g, Lus10001288.g, Lus10001430.g, Lus10001454.g, Lus10001471.g, Lus10001479.g, Lus10001591.g, Lus10001592.g, Lus10001626.g, Lus10001636.g, Lus10001653.g, Lus10001849.g, Lus10001869.g, Lus10002010.g, Lus10002018.g, Lus10002078.g, Lus10002079.g, Lus10002134.g, Lus10002334.g, Lus10002341.g, Lus10002844.g,
Lus10002921.g, Lus10003064.g, Lus10003174.g, Lus10003178.g, Lus10003332.g, Lus10003374.g, Lus10003459.g, Lus10003707.g, Lus10003805.g, Lus10003808.g, Lus10003852.g, Lus10003897.g, Lus10003999.g, Lus10004022.g, Lus10004116.g, Lus10004241.g, Lus10004324.g, Lus10004430.g, Lus10004712.g, Lus10004789.g, Lus10004892.g, Lus10004893.g, Lus10005087.g, Lus10005137.g, Lus10005187.g,
Lus10005533.g, Lus10005833.g, Lus10006162.g, Lus10006438.g, Lus10006469.g, Lus10006552.g, Lus10006563.g, Lus10006878.g, Lus10006949.g, Lus10006988.g, Lus10007370.g, Lus10007556.g, Lus10007558.g, Lus10008056.g, Lus10008189.g, Lus10008349.g, Lus10008479.g, Lus10008713.g, Lus10008868.g, Lus10008895.g, Lus10009042.g, Lus10009188.g, Lus10009207.g, Lus10009474.g, Lus10009496.g,
Lus10009760.g, Lus10009958.g, Lus10010022.g, Lus10010040.g, Lus10010421.g, Lus10010471.g, Lus10010617.g, Lus10010696.g, Lus10010702.g, Lus10010726.g, Lus10010769.g, Lus10011099.g, Lus10011133.g, Lus10011155.g, Lus10011277.g, Lus10011337.g, Lus10011412.g, Lus10012045.g, Lus10012093.g, Lus10012124.g, Lus10012209.g, Lus10012223.g, Lus10012445.g, Lus10012451.g, Lus10012779.g,
Lus10012924.g, Lus10013008.g, Lus10013065.g, Lus10013129.g, Lus10013159.g, Lus10013470.g, Lus10013473.g, Lus10013774.g, Lus10013831.g, Lus10013843.g, Lus10013944.g, Lus10014061.g, Lus10014433.g, Lus10014601.g, Lus10014633.g, Lus10014653.g, Lus10014818.g, Lus10014947.g, Lus10015028.g, Lus10015154.g, Lus10015178.g, Lus10015255.g, Lus10015344.g, Lus10015560.g, Lus10015567.g,
Lus10015630.g, Lus10015632.g, Lus10015658.g, Lus10015875.g, Lus10015919.g, Lus10015931.g, Lus10016047.g, Lus10016190.g, Lus10016342.g, Lus10016359.g, Lus10016372.g, Lus10016450.g, Lus10016807.g, Lus10016891.g, Lus10017451.g, Lus10017484.g, Lus10017817.g, Lus10017826.g, Lus10017947.g, Lus10017975.g, Lus10017987.g, Lus10018372.g, Lus10018439.g, Lus10018444.g, Lus10018672.g,
Lus10018687.g, Lus10018754.g, Lus10018810.g, Lus10018897.g, Lus10018906.g, Lus10019051.g, Lus10019376.g, Lus10019540.g, Lus10019820.g, Lus10019970.g, Lus10019983.g, Lus10020040.g, Lus10020286.g, Lus10020409.g, Lus10020451.g, Lus10020471.g, Lus10020538.g, Lus10020585.g, Lus10020586.g, Lus10020712.g, Lus10020824.g, Lus10020861.g, Lus10020978.g, Lus10021152.g, Lus10021159.g,
Lus10021508.g, Lus10021611.g, Lus10021664.g, Lus10021699.g, Lus10021876.g, Lus10021936.g, Lus10021969.g, Lus10022017.g, Lus10022020.g, Lus10022021.g, Lus10022227.g, Lus10022503.g, Lus10022516.g, Lus10022635.g, Lus10022657.g, Lus10022950.g, Lus10022967.g, Lus10023245.g, Lus10023280.g, Lus10023290.g, Lus10023291.g, Lus10023358.g, Lus10023382.g, Lus10023923.g, Lus10023934.g,
Lus10024253.g, Lus10024286.g, Lus10024486.g, Lus10024735.g, Lus10024840.g, Lus10024933.g, Lus10025167.g, Lus10025180.g, Lus10025374.g, Lus10025396.g, Lus10025475.g, Lus10025635.g, Lus10025644.g, Lus10025715.g, Lus10025896.g, Lus10026052.g, Lus10026136.g, Lus10026392.g, Lus10026393.g, Lus10026426.g, Lus10026563.g, Lus10026765.g, Lus10026770.g, Lus10026911.g, Lus10026961.g,
Lus10027094.g, Lus10027238.g, Lus10027388.g, Lus10027426.g, Lus10027871.g, Lus10027937.g, Lus10028388.g, Lus10028605.g, Lus10028798.g, Lus10028799.g, Lus10028901.g, Lus10029723.g, Lus10029763.g, Lus10029822.g, Lus10029991.g, Lus10030051.g, Lus10030246.g, Lus10030253.g, Lus10030391.g, Lus10030434.g, Lus10030435.g, Lus10030585.g, Lus10030586.g, Lus10030587.g, Lus10030595.g,
Lus10030618.g, Lus10030806.g, Lus10030877.g, Lus10030904.g, Lus10031102.g, Lus10031288.g, Lus10031302.g, Lus10031303.g, Lus10031386.g, Lus10031493.g, Lus10031500.g, Lus10031529.g, Lus10031577.g, Lus10031640.g, Lus10031683.g, Lus10031872.g, Lus10031873.g, Lus10032006.g, Lus10032109.g, Lus10032227.g, Lus10032292.g, Lus10032337.g, Lus10032411.g, Lus10032500.g, Lus10032594.g,
Lus10032729.g, Lus10032956.g, Lus10033029.g, Lus10033075.g, Lus10033144.g, Lus10033465.g, Lus10033682.g, Lus10033712.g, Lus10033750.g, Lus10033903.g, Lus10034023.g, Lus10034084.g, Lus10034196.g, Lus10034218.g, Lus10034525.g, Lus10034792.g, Lus10034889.g, Lus10035102.g, Lus10035175.g, Lus10035245.g, Lus10035247.g, Lus10035333.g, Lus10035581.g, Lus10035769.g, Lus10035947.g,
Lus10036038.g, Lus10036409.g, Lus10036544.g, Lus10036716.g, Lus10036735.g, Lus10036981.g, Lus10037045.g, Lus10037060.g, Lus10037108.g, Lus10037196.g, Lus10037212.g, Lus10037539.g, Lus10037582.g, Lus10037648.g, Lus10037650.g, Lus10037674.g, Lus10037847.g, Lus10038069.g, Lus10038119.g, Lus10038124.g, Lus10038144.g, Lus10038204.g, Lus10038516.g, Lus10038790.g, Lus10038825.g,
Lus10038850.g, Lus10038904.g, Lus10039665.g, Lus10039824.g, Lus10039916.g, Lus10040010.g, Lus10040058.g, Lus10040067.g, Lus10040148.g, Lus10040278.g, Lus10040376.g, Lus10040380.g, Lus10040516.g, Lus10040593.g, Lus10040613.g, Lus10040905.g, Lus10041084.g, Lus10041165.g, Lus10041716.g, Lus10041736.g, Lus10041787.g, Lus10041862.g, Lus10041872.g, Lus10042151.g, Lus10042291.g,
Lus10042561.g, Lus10042573.g, Lus10042756.g, Lus10042765.g, Lus10042792.g, Lus10043043.g, Lus10043053.g, Lus10043060.g

Regulon: Lus10039124.g targets
